Amino acid metabolism > biosynthesis > aspartate family > aspartate-derived amino acids > methionine
Durio zibethinus, MapMan bin assignment (PLAZA 5.0)

Identifier: 4.1.2.2.6
Parent bin: Amino acid metabolism > biosynthesis > aspartate family > aspartate-derived amino acids
Child terms with annotated genes: Amino acid metabolism > biosynthesis > aspartate family > aspartate-derived amino acids > methionine > transsulfuration pathway (3); Amino acid metabolism > biosynthesis > aspartate family > aspartate-derived amino acids > methionine > L-homocysteine S-methyltransferase activities (4); Amino acid metabolism > biosynthesis > aspartate family > aspartate-derived amino acids > methionine > S-methylmethionine cycle (4); Amino acid metabolism > biosynthesis > aspartate family > aspartate-derived amino acids > methionine > salvage pathway (11)

Amino acid metabolism > biosynthesis > aspartate family > aspartate-derived amino acids > methionine > transsulfuration pathway (3):
Duzib093G2101, Duzib147G0211, Duzib187G1340

Amino acid metabolism > biosynthesis > aspartate family > aspartate-derived amino acids > methionine > L-homocysteine S-methyltransferase activities (4):
Duzib106G0807, Duzib168G1907, Duzib128G1095, Duzib177G0929

Amino acid metabolism > biosynthesis > aspartate family > aspartate-derived amino acids > methionine > S-methylmethionine cycle (4):
- Duzib052G0762
- Duzib192G0099
- Duzib211G0436
- Duzib251G0409

Amino acid metabolism > biosynthesis > aspartate family > aspartate-derived amino acids > methionine > salvage pathway (11):
- Duzib151G0376
- Duzib213G1007
- Duzib187G1546
- Duzib151G0451
- Duzib132G0743
- Duzib248G1182
- Duzib170G0760
- Duzib132G0856
- Duzib052G0280
- Duzib150G0334
- Duzib212G0094
